A KEGG organism pathway
Organism: Momordica charantia (bitter melon) (Eukaryotes > Plants > Eudicots > Cucumber family)
The steps and any description are KEGG's general ones. This genome's genes are matched to them by orthology.

## Reactions
- (6E)-8-Hydroxygeraniol => (6E)-8-Oxogeranial. (6E)-8-Hydroxygeraniol + 2 NADP+ <=> (6E)-8-Oxogeranial + 2 NADPH + 2 H+ (R08499, EC 1.1.1.324). Catalysed by 8-hydroxygeraniol dehydrogenase: 111005856.
- (-)-Menthone => (+)-Neomenthol. (+)-Neomenthol + NADP+ <=> (-)-Menthone + NADPH + H+ (R02548, EC 1.1.1.208). Catalysed by (+)-neomenthol dehydrogenase: 111024064.

This pathway is Monoterpenoid biosynthesis - Momordica charantia (bitter melon).
KEGG pathway mcha00902
Class: Metabolism > Metabolism of terpenoids and polyketides

Monoterpenoids (C10 terpenoids) are a group of terpenoids consisting of two isoprene units. They are derived from geranyl diphosphate (GPP). Most monoterpenoids are volatile oils with highly distinctive aromas and flavors, such as essential oils, turpentine, and oleoresins of coniferous plants. This map shows some examples. The monoterpene ketone l-menthone is specifically converted to l-menthol and d-neomenthol in mature peppermint leaves. The iridoids constitute a family of highly oxygenated monoterpenes, mixtures of which are present in many medicinal plants, such as valerian. They are derived from geraniol or nerol via oxidation of a terminal methyl group. The cyclopentane ring of loganin can itself be cleaved in a further P450-dependent step, leading to secologanin, which provides the carbon skeleton for many powerfully bioactive secondary metabolites of indole alkaloids.
